Organism: Sorghum bicolor
Source: MapMan bin assignment (PLAZA 5.0)

Genes assigned to this bin (2):
- Sobic.007G055000
- LOC8060231 (protein CHLORORESPIRATORY REDUCTION 6, chloroplastic)

MapMan bin: Photosynthesis > photophosphorylation > chlororespiration > NADH dehydrogenase-like (NDH) complex > assembly and maintenance > assembly factor (CRR6)
Identifier: 1.1.8.1.6.5
Parent bin: Photosynthesis > photophosphorylation > chlororespiration > NADH dehydrogenase-like (NDH) complex > assembly and maintenance
